Organism: Xenorhabdus bovienii str. kraussei Quebec. Proteins placed by automatic annotation (unreviewed entries).

Sub-pathway: pyridoxine 5'-phosphate from D-erythrose 4-phosphate
Step 1 of 5: erythrose-4-phosphate dehydrogenase (EC 1.2.1.72). Genes: epd (XBKQ1_1010004, A0A077PEU5)
  D-erythrose 4-phosphate + NAD(+) + H2O = 4-phospho-D-erythronate + NADH + 2 H(+) [RHEA:12056]
Step 2 of 5: 4-phosphoerythronate dehydrogenase (EC 1.1.1.290). Genes: pdxB (XBKQ1_170025, A0A077P3C0)
  4-phospho-D-erythronate + NAD(+) = (R)-3-hydroxy-2-oxo-4-phosphooxybutanoate + NADH + H(+) [RHEA:18829]
Step 3 of 5: phosphoserine transaminase (EC 2.6.1.52). Genes: serC (XBKQ1_2650001, A0A077P7Q3)
  4-(phosphooxy)-L-threonine + 2-oxoglutarate = (R)-3-hydroxy-2-oxo-4-phosphooxybutanoate + L-glutamate [RHEA:16573]
  O-phospho-L-serine + 2-oxoglutarate = 3-phosphooxypyruvate + L-glutamate [RHEA:14329]
Step 4 of 5: 4-hydroxythreonine-4-phosphate dehydrogenase (EC 1.1.1.262). Genes: pdxA (XBKQ1_2560033, A0A077PI07)
  4-(phosphooxy)-L-threonine + NAD(+) = 3-amino-2-oxopropyl phosphate + CO2 + NADH [RHEA:32275]
Step 5 of 5: pyridoxine 5'-phosphate synthase (EC 2.6.99.2). Genes: pdxJ (XBKQ1_2600038, A0A077PI10)
  3-amino-2-oxopropyl phosphate + 1-deoxy-D-xylulose 5-phosphate = pyridoxine 5'-phosphate + phosphate + 2 H2O + H(+) [RHEA:15265]

Pathway: pyridoxine 5'-phosphate biosynthesis (cofactor biosynthesis) in Xenorhabdus bovienii str. kraussei Quebec.
